One subsystem of EMBL GEMs Thermincola ferriacetica Z 0001, a genome-scale metabolic model of Thermincola ferriacetica Z 0001: 3 reactions and 2 genes.
The model file names no subsystems; reactions are grouped by the subsystem or pathway that their identifiers have in BiGG, VMH, KEGG or MetaCyc, so a group may be only a fragment of its pathway.

reaction | equation | compartment | EC | gene rule | PMID
B-ketoacyl synthetase (octadecanoate) | Acetyl-CoA + 23 H+ + 8 Malonyl-CoA + 16 Nicotinamide adenine dinucleotide phosphate - reduced → 8 CO2 + 9 Coenzyme A + 7 H2O + 16 Nicotinamide adenine dinucleotide phosphate + Octadecanoate (n-C18:0) | cytosol | 2.3.1.41 | WP_052217838.1 and WP_052217846.1 | -
B-ketoacyl synthetase (n-C18:1) | Acetyl-CoA + 22 H+ + 8 Malonyl-CoA + 15 Nicotinamide adenine dinucleotide phosphate - reduced → 8 CO2 + 9 Coenzyme A + 7 H2O + 15 Nicotinamide adenine dinucleotide phosphate + Octadecenoate (n-C18:1) | cytosol | - | WP_052217838.1 and WP_052217846.1 | -
B-ketoacyl synthetase (n-C16:1) | Acetyl-CoA + 19 H+ + 7 Malonyl-CoA + 13 Nicotinamide adenine dinucleotide phosphate - reduced → 7 CO2 + 8 Coenzyme A + 6 H2O + Hexadecenoate (n-C16:1) + 13 Nicotinamide adenine dinucleotide phosphate | cytosol | - | WP_052217838.1 and WP_052217846.1 | -

Genes: WP_052217838.1, WP_052217846.1

Subsystem: Fatty acid synthesis